Salvage Pathways of Pyrimidine Deoxyribonucleotides (SMP0501875)

Organism: Escherichia coli S88
Category: Metabolite Pathway / Metabolic
Propagated by homology from SMP0002073

Summary:
The pathway begins with the introduction of deoxycytidine into the cytosol, either through a nupG symporter or a nupC symporter. Once inside it is deaminated when reacting with a water molecule, a hydrogen ion and a deoxycytidine deaminase resulting in the release of an ammonium and a deoxyuridine. Deoxyuridine can also be imported through a nupG symporter or a nupC symporter. Deoxyuridine can react with an ATP through a deoxyuridine kinase resulting in the release of a ADP , a hydrogen ion and a dUMP. Deoxyuridine can also react with a phosphate through a uracil phosphorylase resulting in the release of a uracil and a deoxy-alpha-D-ribose 1-phosphate. This compound in turn reacts with a thymine through a thymidine phosphorylase resulting in the release of a phosphate and a thymidine. Thymidine in turn reacts with an ATP through a thymidine kinase resulting in a release of an ADP, a hydrogen ion and a dTMP

Reactions among these elements:
1. Deoxycytidine + Water + Hydrogen Ion => Ammonium + Deoxyuridine; catalysed by cytidine deaminase
2. Deoxyuridine + Phosphate => Uracil + Deoxyribose 1-phosphate; catalysed by Thymidine phosphorylase
3. Thymidine + Phosphate => Thymine + Deoxyribose 1-phosphate; catalysed by Thymidine phosphorylase

Compounds and other labels in the diagram:
5-Thymidylic acid; Ammonium; Deoxycytidine; Deoxyribose 1-phosphate; Deoxyuridine; Magnesium; Thymidine; thymidine phosphorylase; Thymine; Uracil

References:
PMID 2060797, PMID 2041474, PMID 7773397, PMID 7610040, PMID 9278503, PMID 16738553, PMID 2575702, PMID 1567863, PMID 8022285, PMID 9205837, PMID 3311747